Butanoate metabolism - Shewanella glacialimarina
KEGG pathway sgla00650
Organism: Shewanella glacialimarina (Prokaryotes > Bacteria > other Gammaproteobacteria > Shewanella)
Genes are placed on KEGG's reference pathway by orthology. The organism may not use every step.
Class: Metabolism > Carbohydrate metabolism

GABA (gamma-Aminobutyrate) shunt (module M00027, partly present)
1) L-Glutamate => 4-Aminobutanoate. Reaction R00261. No gene is listed for this step.
2) 4-Aminobutanoate <=> Succinate semialdehyde. 4-Aminobutanoate + 2-Oxoglutarate <=> Succinate semialdehyde + L-Glutamate (R01648, EC 2.6.1.19). Catalysed by 4-aminobutyrate aminotransferase / (S)-3-amino-2-methylpropionate transaminase / 5-aminovalerate transaminase: gabT (FJ709_14650).
3) Succinate semialdehyde => Succinate. Succinate semialdehyde + NAD+ + H2O <=> Succinate + NADH + H+ (R00713, EC 1.2.1.16). Catalysed by succinate-semialdehyde dehydrogenase / glutarate-semialdehyde dehydrogenase: gabD (FJ709_14655), FJ709_03620. Alternatively: Succinate semialdehyde + NADP+ + H2O <=> Succinate + NADPH + H+ (R00714, EC 1.2.1.16, 1.2.1.79). Catalysed by succinate-semialdehyde dehydrogenase / glutarate-semialdehyde dehydrogenase: gabD, FJ709_03620.

Further reactions
Acetyl-CoA <=> Acetoacetyl-CoA. 2 Acetyl-CoA <=> CoA + Acetoacetyl-CoA (R00238, EC 2.3.1.16, 2.3.1.9). Catalysed by acetyl-CoA C-acetyltransferase: FJ709_11880, FJ709_08760.
(S)-3-Hydroxy-3-methylglutaryl-CoA => Acetoacetate + Acetyl-CoA. (S)-3-Hydroxy-3-methylglutaryl-CoA <=> Acetyl-CoA + Acetoacetate (R01360, EC 4.1.3.4). Catalysed by hydroxymethylglutaryl-CoA lyase: FJ709_12565.
Acetoacetate <=> Acetoacetyl-CoA. Succinyl-CoA + Acetoacetate <=> Succinate + Acetoacetyl-CoA (R00410, EC 2.8.3.5). Catalysed by 3-oxoacid CoA-transferase subunit A: FJ709_12570; 3-oxoacid CoA-transferase subunit B: FJ709_12575.
Succinate <=> Fumarate. Quinone + Succinate <=> Hydroquinone + Fumarate (R02164, EC 1.3.5.1). Catalysed by succinate dehydrogenase flavoprotein subunit: FJ709_17500; succinate dehydrogenase flavoprotein subunit: sdhA (FJ709_08095); succinate dehydrogenase iron-sulfur subunit: FJ709_08100; succinate dehydrogenase cytochrome b subunit: sdhC (FJ709_08085); succinate dehydrogenase membrane anchor subunit: sdhD (FJ709_08090); succinate dehydrogenase iron-sulfur subunit: FJ709_17495; succinate dehydrogenase subunit C: FJ709_17505.
Fumarate <=> Succinate. Succinate + 2 Ferricytochrome c <=> Fumarate + 2 Ferrocytochrome c (R13137, EC 1.3.2.4). Catalysed by fumarate reductase (cytochrome): FJ709_02680.
Pyruvate => Acetyl-CoA. Acetyl-CoA + Formate <=> CoA + Pyruvate (R00212, EC 2.3.1.54). Catalysed by formate C-acetyltransferase: pflB (FJ709_07225).
Pyruvate => (S)-2-Acetolactate. (S)-2-Acetolactate + CO2 <=> 2 Pyruvate (R00226, EC 2.2.1.6). Catalysed by acetolactate synthase I/II/III large subunit: FJ709_17565, FJ709_05875; acetolactate synthase I/III small subunit: ilvN (FJ709_05870); acetolactate synthase II small subunit: ilvM (FJ709_17560).
Butanal => Butanoyl-CoA. Butanal + CoA + NAD+ <=> Butanoyl-CoA + NADH + H+ (R01172, EC 1.2.1.10). Catalysed by acetaldehyde dehydrogenase / alcohol dehydrogenase: adhE (FJ709_07425).
Crotonoyl-CoA => Butanoyl-CoA. Butanoyl-CoA + NAD+ <=> Crotonoyl-CoA + NADH + H+ (R01171, EC 1.3.1.44). Catalysed by enoyl-[acyl-carrier protein] reductase / trans-2-enoyl-CoA reductase (NAD+): FJ709_06390.
Crotonoyl-CoA <=> (S)-3-Hydroxybutanoyl-CoA. (S)-3-Hydroxybutanoyl-CoA <=> Crotonoyl-CoA + H2O (R03026, EC 4.2.1.17). Catalysed by 3-hydroxyacyl-CoA dehydrogenase / enoyl-CoA hydratase / 3-hydroxybutyryl-CoA epimerase: fadJ (FJ709_05670); 3-hydroxyacyl-CoA dehydrogenase / enoyl-CoA hydratase / 3-hydroxybutyryl-CoA epimerase / enoyl-CoA isomerase: fadB (FJ709_00080).
(S)-3-Hydroxybutanoyl-CoA <=> Acetoacetyl-CoA. (S)-3-Hydroxybutanoyl-CoA + NAD+ <=> Acetoacetyl-CoA + NADH + H+ (R01975, EC 1.1.1.35). Catalysed by 3-hydroxyacyl-CoA dehydrogenase / enoyl-CoA hydratase / 3-hydroxybutyryl-CoA epimerase: fadJ; 3-hydroxyacyl-CoA dehydrogenase / enoyl-CoA hydratase / 3-hydroxybutyryl-CoA epimerase / enoyl-CoA isomerase: fadB.
(S)-3-Hydroxybutanoyl-CoA <=> (R)-3-Hydroxybutanoyl-CoA (R03276, EC 5.1.2.3). Catalysed by 3-hydroxyacyl-CoA dehydrogenase / enoyl-CoA hydratase / 3-hydroxybutyryl-CoA epimerase: fadJ; 3-hydroxyacyl-CoA dehydrogenase / enoyl-CoA hydratase / 3-hydroxybutyryl-CoA epimerase / enoyl-CoA isomerase: fadB.
Glutaconyl-1-CoA => Crotonoyl-CoA. Glutaconyl-1-CoA <=> Crotonoyl-CoA + CO2 (R03028, EC 1.3.8.6, 7.2.4.5). Catalysed by carboxybiotin decarboxylase: FJ709_13955.

Compounds on the reference map, across all species
Pyruvate; Acetyl-CoA; L-Glutamate; 2-Oxoglutarate; Succinate; Succinyl-CoA; Fumarate; Methanol; Butanoyl-CoA; Acetoacetate; Acetone; Succinate semialdehyde; Butanoic acid; Acetoacetyl-CoA; 4-Aminobutanoate; (S)-3-Hydroxy-3-methylglutaryl-CoA; (R)-Malate; Diacetyl; (R)-Acetoin; Crotonoyl-CoA; 4-Hydroxybutanoic acid; (R)-3-Hydroxybutanoate; (S)-3-Hydroxybutanoyl-CoA; Maleic acid; Butanal; (S)-Acetoin; Propan-2-ol; Vinylacetyl-CoA; Glutaconyl-1-CoA; Butanoylphosphate; 2-Hydroxyglutarate; (R,R)-Butane-2,3-diol; (S,S)-Butane-2,3-diol; 2-Hydroxyglutaryl-CoA; (R)-3-Hydroxybutanoyl-CoA; (R)-3-((R)-3-Hydroxybutanoyloxy)butanoate; (S)-2-Acetolactate; 1-Butanol; Poly-beta-hydroxybutyrate; 3-Butynoate; 3-Butyn-1-al; 3-Butyn-1-ol; 4-Hydroxybutyryl-CoA; Methyl acetate; meso-2,3-Butanediol; Propane; Butane

Related pathways
Glycolysis / Gluconeogenesis; Citrate cycle (TCA cycle); Alanine, aspartate and glutamate metabolism; Arginine and proline metabolism; Pyruvate metabolism; Vitamin B6 metabolism
